L-leucine biosynthesis

Organism: Streptococcus thermophilus CBC-S77
Source: Streptococcus_thermophilus_CBC_S77_PGDB PathoLogic 1.0 (computationally predicted pathway/genome database)

Steps:
1. acetyl-CoA + 3-methyl-2-oxobutanoate + H2O => (2S)-2-isopropylmalate + coenzyme A + H+ (EC 2.3.3.13; 2-ISOPROPYLMALATESYN-RXN)
   enzyme: 2-isopropylmalate synthase, encoded by leuA (NDNNOAAD_01475)
2. (2S)-2-isopropylmalate <=> 2-isopropylmaleate + H2O (EC 4.2.1.33; 3-ISOPROPYLMALISOM-RXN)
   part of the overall reaction (2R,3S)-3-isopropylmalate <=> (2S)-2-isopropylmalate
   enzyme: 3-isopropylmalate dehydratase large subunit, encoded by leuC (NDNNOAAD_01478)
   enzyme: 3-isopropylmalate dehydratase small subunit, encoded by leuD (NDNNOAAD_01479)
3. 2-isopropylmaleate + H2O <=> (2R,3S)-3-isopropylmalate (EC 4.2.1.33; RXN-8991)
   part of the overall reaction (2R,3S)-3-isopropylmalate <=> (2S)-2-isopropylmalate
   enzyme: 3-isopropylmalate dehydratase large subunit, encoded by leuC (NDNNOAAD_01478)
   enzyme: 3-isopropylmalate dehydratase small subunit, encoded by leuD (NDNNOAAD_01479)
4. (2R,3S)-3-isopropylmalate + NAD+ => (2S)-2-isopropyl-3-oxosuccinate + NADH + H+ (EC 1.1.1.85; 3-ISOPROPYLMALDEHYDROG-RXN)
   part of the overall reaction (2R,3S)-3-isopropylmalate + NAD+ => 4-methyl-2-oxopentanoate + CO2 + NADH
   enzyme: 3-isopropylmalate dehydrogenase, encoded by leuB (NDNNOAAD_01476)
5. H+ + (2S)-2-isopropyl-3-oxosuccinate => 4-methyl-2-oxopentanoate + CO2 (RXN-7800; spontaneous)
   part of the overall reaction (2R,3S)-3-isopropylmalate + NAD+ => 4-methyl-2-oxopentanoate + CO2 + NADH
   enzyme: 3-isopropylmalate dehydrogenase, encoded by leuB (NDNNOAAD_01476)
6. L-glutamate + 4-methyl-2-oxopentanoate <=> L-leucine + 2-oxoglutarate (EC 2.6.1.6, 2.6.1.42; BRANCHED-CHAINAMINOTRANSFERLEU-RXN)
   enzyme: Branched-chain-amino-acid aminotransferase, encoded by ilvE (NDNNOAAD_01042)

Genes (5): leuA, leuC, leuD, leuB, ilvE

Identifier: LEUSYN-PWY
Pathway class: L-leucine Biosynthesis
Part of: superpathway of branched chain amino acid biosynthesis
Linked pathways: 3-methyl-2-oxobutanoate -> L-valine biosynthesis
Evidence: computational
